# Phenylalanine, tyrosine and tryptophan biosynthesis - Agrobacterium vitis VAT03-9
KEGG pathway avv00400
Organism: Agrobacterium vitis VAT03-9 (Prokaryotes > Bacteria > Alphaproteobacteria > Agrobacterium)
Derived from the reference map by orthology, which does not show that the pathway is active here.
Class: Metabolism > Amino acid metabolism

## Shikimate pathway, phosphoenolpyruvate + erythrose-4P => chorismate (module M00022, complete in this genome)
Step 1: Phosphoenolpyruvate + D-Erythrose 4-phosphate => 2-Dehydro-3-deoxy-D-arabino-heptonate 7-phosphate. Phosphoenolpyruvate + D-Erythrose 4-phosphate + H2O <=> 2-Dehydro-3-deoxy-D-arabino-heptonate 7-phosphate + Orthophosphate (R01826, EC 2.5.1.54). Catalysed by 3-deoxy-7-phosphoheptulonate synthase: RvVAT039_31630.
Step 2: 2-Dehydro-3-deoxy-D-arabino-heptonate 7-phosphate => 3-Dehydroquinate. 2-Dehydro-3-deoxy-D-arabino-heptonate 7-phosphate <=> 3-Dehydroquinate + Orthophosphate (R03083, EC 4.2.3.4). Catalysed by 3-dehydroquinate synthase: aroB (RvVAT039_13910).
Step 3: 3-Dehydroquinate <=> 3-Dehydroshikimate. 3-Dehydroquinate <=> 3-Dehydroshikimate + H2O (R03084, EC 4.2.1.10). Catalysed by 3-dehydroquinate dehydratase II: aroQ1 (RvVAT039_29410), aroQ2 (RvVAT039_38270).
Step 4: 3-Dehydroshikimate <=> Shikimate. Shikimate + NADP+ <=> 3-Dehydroshikimate + NADPH + H+ (R02413, EC 1.1.1.25). Catalysed by shikimate dehydrogenase: aroE (RvVAT039_16680).
Step 5: Shikimate => Shikimate 3-phosphate. ATP + Shikimate <=> ADP + Shikimate 3-phosphate (R02412, EC 2.7.1.71). Catalysed by shikimate kinase: aroK (RvVAT039_13920).
Step 6: Shikimate 3-phosphate <=> 5-O-(1-Carboxyvinyl)-3-phosphoshikimate. Phosphoenolpyruvate + Shikimate 3-phosphate <=> Orthophosphate + 5-O-(1-Carboxyvinyl)-3-phosphoshikimate (R03460, EC 2.5.1.19). Catalysed by 3-phosphoshikimate 1-carboxyvinyltransferase: aroA (RvVAT039_23170).
Step 7: 5-O-(1-Carboxyvinyl)-3-phosphoshikimate => Chorismate. 5-O-(1-Carboxyvinyl)-3-phosphoshikimate <=> Chorismate + Orthophosphate (R01714, EC 4.2.3.5). Catalysed by chorismate synthase: aroC (RvVAT039_23730).

## Tryptophan biosynthesis, chorismate => tryptophan (module M00023, complete in this genome)
Step 1: Chorismate => Anthranilate. Chorismate + Ammonia <=> Anthranilate + Pyruvate + H2O (R00985, EC 4.1.3.27). Catalysed by anthranilate synthase: trpE(G) (RvVAT039_06320). Alternatively: Chorismate + L-Glutamine <=> Anthranilate + Pyruvate + L-Glutamate (R00986, EC 4.1.3.27). Catalysed by anthranilate synthase: trpE(G).
Step 2: Anthranilate <=> N-(5-Phospho-D-ribosyl)anthranilate. N-(5-Phospho-D-ribosyl)anthranilate + Diphosphate <=> Anthranilate + 5-Phospho-alpha-D-ribose 1-diphosphate (R01073, EC 2.4.2.18). Catalysed by anthranilate phosphoribosyltransferase: trpD (RvVAT039_00620).
Step 3: N-(5-Phospho-D-ribosyl)anthranilate <=> 1-(2-Carboxyphenylamino)-1-deoxy-D-ribulose 5-phosphate (R03509, EC 5.3.1.24). Catalysed by phosphoribosylanthranilate isomerase: trpF (RvVAT039_16830).
Step 4: 1-(2-Carboxyphenylamino)-1-deoxy-D-ribulose 5-phosphate <=> Indoleglycerol phosphate. 1-(2-Carboxyphenylamino)-1-deoxy-D-ribulose 5-phosphate <=> Indoleglycerol phosphate + CO2 + H2O (R03508, EC 4.1.1.48). Catalysed by indole-3-glycerol phosphate synthase: trpC (RvVAT039_00630).
Step 5: Indoleglycerol phosphate <=> L-Tryptophan. L-Serine + Indoleglycerol phosphate <=> L-Tryptophan + D-Glyceraldehyde 3-phosphate + H2O (R02722, EC 4.2.1.20). Catalysed by tryptophan synthase alpha chain: trpA (RvVAT039_16850); tryptophan synthase beta chain: trpB (RvVAT039_16840).

## Phenylalanine biosynthesis, chorismate => phenylpyruvate => phenylalanine (module M00024, complete in this genome)
Step 1: Chorismate <=> Prephenate (R01715, EC 5.4.99.5). Catalysed by chorismate mutase: RvVAT039_15130.
Step 2: Prephenate => Phenylpyruvate. Prephenate <=> Phenylpyruvate + H2O + CO2 (R01373, EC 4.2.1.51, 4.2.1.91). Catalysed by cyclohexadienyl dehydratase: pheC (RvVAT039_21280); prephenate dehydratase: pheA (RvVAT039_17510).
Step 3: Phenylpyruvate <=> L-Phenylalanine. L-Phenylalanine + 2-Oxoglutarate <=> Phenylpyruvate + L-Glutamate (R00694, EC 2.6.1.1, 2.6.1.57, 2.6.1.9). Catalysed by aspartate aminotransferase: aatA (RvVAT039_05500), RvVAT039_pl02270; histidinol-phosphate aminotransferase: hisC2 (RvVAT039_04000), hisC_1 (RvVAT039_13770), hisC_2 (RvVAT039_26760); aromatic-amino-acid transaminase: RvVAT039_pl01220.

## Tyrosine biosynthesis, chorismate => arogenate => tyrosine (module M00040, complete in this genome)
Step 1: Chorismate <=> Prephenate. Reaction R01715 (RvVAT039_15130), as in step 1 of module M00024.
Step 2: Prephenate => L-Arogenate. Oxaloacetate + L-Arogenate <=> L-Aspartate + Prephenate (R01731, EC 2.6.1.57). Catalysed by aromatic-amino-acid transaminase: RvVAT039_pl01220.
Step 3: L-Arogenate => L-Tyrosine. L-Arogenate + NAD+ <=> L-Tyrosine + CO2 + NADH + H+ (R00732, EC 1.3.1.43). Catalysed by cyclohexadieny/prephenate dehydrogenase: tyrC (RvVAT039_13760).

## Tyrosine biosynthesis, chorismate => HPP => tyrosine (module M00025, partly present)
Step 1: Chorismate <=> Prephenate. Reaction R01715 (RvVAT039_15130), as in step 1 of module M00024.
Step 2: Prephenate <=> 3-(4-Hydroxyphenyl)pyruvate. Prephenate + NAD+ <=> 3-(4-Hydroxyphenyl)pyruvate + CO2 + NADH + H+ (R01728, EC 1.3.1.12). Catalysed by cyclohexadieny/prephenate dehydrogenase: tyrC.
Step 3: 3-(4-Hydroxyphenyl)pyruvate <=> L-Tyrosine. L-Tyrosine + 2-Oxoglutarate <=> 3-(4-Hydroxyphenyl)pyruvate + L-Glutamate (R00734, EC 2.6.1.1, 2.6.1.57, 2.6.1.9). Catalysed by aspartate aminotransferase: aatA, RvVAT039_pl02270; histidinol-phosphate aminotransferase: hisC2, hisC_1, hisC_2; aromatic-amino-acid transaminase: RvVAT039_pl01220.

## Further reactions
* L-Arogenate => L-Phenylalanine. L-Arogenate <=> L-Phenylalanine + H2O + CO2 (R00691, EC 4.2.1.51, 4.2.1.91). Catalysed by cyclohexadienyl dehydratase: pheC; prephenate dehydratase: pheA.
* 3-Dehydroshikimate => 3,4-Dihydroxybenzoate. 3-Dehydroshikimate <=> 3,4-Dihydroxybenzoate + H2O (R01627, EC 4.2.1.118). Catalysed by 3-dehydroshikimate dehydratase: RvVAT039_38250.
* Shikimate <=> 3-Dehydroshikimate. Shikimate + PQQ <=> 3-Dehydroshikimate + PQQH2 (R02415, EC 1.1.5.8). Catalysed by quinate dehydrogenase (quinone): RvVAT039_36500.
* Shikimate <=> 3-Dehydroshikimate. Shikimate + NAD+ <=> 3-Dehydroshikimate + NADH + H+ (R06847, EC 1.1.1.24). Catalysed by quinate/shikimate dehydrogenase (NAD+): aroE (RvVAT039_38280).
* Indoleglycerol phosphate <=> Indole. Indoleglycerol phosphate <=> Indole + D-Glyceraldehyde 3-phosphate (R02340, EC 4.2.1.20). Catalysed by tryptophan synthase alpha chain: trpA; tryptophan synthase beta chain: trpB.
* Indole => L-Tryptophan. L-Serine + Indole <=> L-Tryptophan + H2O (R00674, EC 4.2.1.20). Catalysed by tryptophan synthase alpha chain: trpA; tryptophan synthase beta chain: trpB.
* Quinate <=> 3-Dehydroquinate. Quinate + NAD+ <=> 3-Dehydroquinate + NADH + H+ (R01872, EC 1.1.1.24). Catalysed by quinate/shikimate dehydrogenase (NAD+): aroE.
* Quinate <=> 3-Dehydroquinate. Quinate + PQQ <=> PQQH2 + 3-Dehydroquinate (R01873, EC 1.1.5.8). Catalysed by quinate dehydrogenase (quinone): RvVAT039_36500.

## Modules complete in this genome
* Shikimate pathway, phosphoenolpyruvate + erythrose-4P => chorismate (M00022)
* Tryptophan biosynthesis, chorismate => tryptophan (M00023)
* Phenylalanine biosynthesis, chorismate => phenylpyruvate => phenylalanine (M00024)
* Tyrosine biosynthesis, chorismate => arogenate => tyrosine (M00040)
